Organism: Francisella tularensis subsp. tularensis SCHU S4. Proteins placed by automatic annotation (unreviewed entries).

Sub-pathway: glutathione from L-cysteine and L-glutamate
Step 1 of 2: glutamate--cysteine ligase (EC 6.3.2.2). Genes: gshA (FTT_0367c, Q5NHS8)
  L-cysteine + L-glutamate + ATP = gamma-L-glutamyl-L-cysteine + ADP + phosphate + H(+) [RHEA:13285]
Step 2 of 2: glutathione synthase (EC 6.3.2.3). Genes: gshB (FTT_0926, Q5NGC0)
  gamma-L-glutamyl-L-cysteine + glycine + ATP = glutathione + ADP + phosphate + H(+) [RHEA:13557]

Pathway: glutathione biosynthesis (sulfur metabolism) in Francisella tularensis subsp. tularensis SCHU S4.
